A KEGG organism pathway
Organism: Flavobacterium endoglycinae (Prokaryotes > Bacteria > Bacteroidota > Flavobacterium)
The steps and any description are KEGG's general ones. This genome's genes are matched to them by orthology.

[Reaction sequence 1]
(1) L-Methionine => S-Adenosyl-L-methionine. Orthophosphate + Diphosphate + S-Adenosyl-L-methionine <=> ATP + L-Methionine + H2O (R00177, EC 2.5.1.6). Catalysed by S-adenosylmethionine synthetase: J0383_08465.
(2) S-Adenosyl-L-methionine => S-Adenosyl-L-homocysteine. S-Adenosyl-L-methionine + DNA cytosine <=> S-Adenosyl-L-homocysteine + 5-Methylcytosine in DNA (R04858, EC 2.1.1.37). Catalysed by DNA (cytosine-5)-methyltransferase 1: dcm (J0383_12865), J0383_19725, J0383_19835.
(3) S-Adenosyl-L-homocysteine => L-Homocysteine. S-Adenosyl-L-homocysteine + H2O <=> Adenosine + L-Homocysteine (R00192, EC 3.13.2.1). Catalysed by adenosylhomocysteinase: J0383_07720.
(4) L-Serine + L-Homocysteine => L-Cystathionine. L-Serine + L-Homocysteine <=> L-Cystathionine + H2O (R01290, EC 4.2.1.22). Catalysed by cystathionine beta-synthase: J0383_02605, J0383_05920.

[Reaction sequence 2]
(1) L-Serine <=> O-Acetyl-L-serine. L-Serine + Acetyl-CoA <=> O-Acetyl-L-serine + CoA (R00586, EC 2.3.1.30). Catalysed by serine O-acetyltransferase: J0383_02885.
(2) O-Acetyl-L-serine + Hydrogen sulfide => L-Cysteine. O-Acetyl-L-serine + Hydrogen sulfide <=> L-Cysteine + Acetate (R00897, EC 2.5.1.47). Catalysed by cysteine synthase: cysK (J0383_18080).

[Reaction sequence 3 (genes listed for only part of it)]
(1) L-Aspartate => 4-Phospho-L-aspartate. ATP + L-Aspartate <=> ADP + 4-Phospho-L-aspartate (R00480, EC 2.7.2.4). Catalysed by aspartate kinase: J0383_13340; bifunctional aspartokinase / homoserine dehydrogenase 1: thrA (J0383_02500), thrA (J0383_08430), J0383_08445.
(2) 4-Phospho-L-aspartate => L-Aspartate 4-semialdehyde. L-Aspartate 4-semialdehyde + Orthophosphate + NADP+ <=> 4-Phospho-L-aspartate + NADPH + H+ (R02291, EC 1.2.1.11). Catalysed by aspartate-semialdehyde dehydrogenase: J0383_09425.
(3) L-Aspartate 4-semialdehyde <=> L-Homoserine. L-Homoserine + NAD+ <=> L-Aspartate 4-semialdehyde + NADH + H+ (R01773, EC 1.1.1.3). Catalysed by bifunctional aspartokinase / homoserine dehydrogenase 1: thrA, J0383_08445. Alternatively: L-Homoserine + NADP+ <=> L-Aspartate 4-semialdehyde + NADPH + H+ (R01775, EC 1.1.1.3). Catalysed by bifunctional aspartokinase / homoserine dehydrogenase 1: thrA, J0383_08445.
(4) L-Homoserine <=> O-Succinyl-L-homoserine. Reaction R01777. No gene is listed for this step.
(5) O-Succinyl-L-homoserine => L-Cystathionine. Reaction R03260. No gene is listed for this step.
(6) From the product of step 3: L-Homoserine => O-Phospho-L-homoserine. ATP + L-Homoserine <=> ADP + O-Phospho-L-homoserine (R01771, EC 2.7.1.39). Catalysed by homoserine kinase: J0383_02505.
(7) O-Phospho-L-homoserine => L-Cystathionine. Reaction R13363. No gene is listed for this step.
(8) L-Cystathionine => L-Homocysteine. L-Cystathionine + H2O <=> L-Homocysteine + Ammonia + Pyruvate (R01286, EC 4.4.1.13). Catalysed by cysteine-S-conjugate beta-lyase: J0383_12600.
(9) L-Homocysteine => L-Methionine. 5-Methyltetrahydrofolate + L-Homocysteine <=> Tetrahydrofolate + L-Methionine (R00946, EC 2.1.1.13). Catalysed by 5-methyltetrahydrofolate--homocysteine methyltransferase: metH (J0383_08345), J0383_08360. Alternatively: 5-Methyltetrahydropteroyltri-L-glutamate + L-Homocysteine <=> Tetrahydropteroyltri-L-glutamate + L-Methionine (R04405, EC 2.1.1.14). Catalysed by 5-methyltetrahydropteroyltriglutamate--homocysteine methyltransferase: metE (J0383_08305).

[Further reactions]
* S-Adenosyl-L-methionine => S-Adenosylmethioninamine. S-Adenosyl-L-methionine + H+ <=> S-Adenosylmethioninamine + CO2 (R00178, EC 4.1.1.50). Catalysed by S-adenosylmethionine decarboxylase: J0383_09650.
* S-Adenosylmethioninamine => 5'-Methylthioadenosine. S-Adenosylmethioninamine + Putrescine <=> 5'-Methylthioadenosine + Spermidine (R01920, EC 2.5.1.16). Catalysed by spermidine synthase: J0383_09630, J0383_22715.
* 5'-Methylthioadenosine => 5-Methylthio-D-ribose. 5'-Methylthioadenosine + H2O <=> Adenine + 5-Methylthio-D-ribose (R01401, EC 3.2.2.9). Catalysed by adenosylhomocysteine nucleosidase: J0383_15185.
* S-Adenosyl-L-homocysteine => S-Ribosyl-L-homocysteine. S-Adenosyl-L-homocysteine + H2O <=> S-Ribosyl-L-homocysteine + Adenine (R00194, EC 3.2.2.9). Catalysed by adenosylhomocysteine nucleosidase: J0383_15185.
* L-Methionine => Methanethiol. L-Methionine + H2O <=> Methanethiol + Ammonia + 2-Oxobutanoate (R00654, EC 4.4.1.11). Catalysed by methionine-gamma-lyase: J0383_04575.
* Methanethiol => L-Methionine. O-Acetyl-L-homoserine + Methanethiol <=> L-Methionine + Acetate (R00651, EC 2.5.1.49). Catalysed by O-acetylhomoserine (thiol)-lyase: J0383_08450.
* O-Acetyl-L-homoserine => L-Homocysteine. O-Acetyl-L-homoserine + Hydrogen sulfide <=> L-Homocysteine + Acetate (R01287, EC 2.5.1.49). Catalysed by O-acetylhomoserine (thiol)-lyase: J0383_08450.
* O-Acetyl-L-homoserine => L-Homocysteine. O-Acetyl-L-homoserine + Thiosulfate + Thioredoxin + H+ <=> L-Homocysteine + Sulfite + Thioredoxin disulfide + Acetate (R02026). Catalysed by O-acetylhomoserine (thiol)-lyase: J0383_08450.
* 2-Oxobutanoate <=> (S)-2-Aminobutanoate. (S)-2-Aminobutanoate + 2-Oxoglutarate <=> 2-Oxobutanoate + L-Glutamate (R10991, EC 2.6.1.42). Catalysed by branched-chain amino acid aminotransferase: J0383_15280, J0383_17310.
* O-Succinyl-L-homoserine => L-Homocysteine. O-Succinyl-L-homoserine + Hydrogen sulfide <=> L-Homocysteine + Succinate (R01288, EC 2.5.1.-). Catalysed by O-succinylhomoserine sulfhydrylase: J0383_08420.
* L-Cysteine <=> Pyruvate. L-Cysteine + H2O <=> Hydrogen sulfide + Pyruvate + Ammonia (R00782, EC 4.4.1.13). Catalysed by cysteine-S-conjugate beta-lyase: J0383_12600.
* 3-Sulfino-L-alanine => 3-Sulfinylpyruvate. 3-Sulfino-L-alanine + 2-Oxoglutarate <=> 3-Sulfinylpyruvate + L-Glutamate (R02619, EC 2.6.1.1). Catalysed by aspartate aminotransferase: J0383_03940, J0383_06850.
* Mercaptopyruvate => Pyruvate. Mercaptopyruvate + Thioredoxin <=> Hydrogen sulfide + Pyruvate + Thioredoxin disulfide (R03105, EC 2.8.1.2). Catalysed by thiosulfate/3-mercaptopyruvate sulfurtransferase: J0383_02290.
* L-Cysteine <=> Mercaptopyruvate. L-Cysteine + 2-Oxoglutarate <=> Mercaptopyruvate + Glutamate (R00896, EC 2.6.1.1). Catalysed by aspartate aminotransferase: J0383_03940, J0383_06850.
* L-Cysteate <=> 3-Sulfopyruvate. L-Cysteate + 2-Oxoglutarate <=> 3-Sulfopyruvate + L-Glutamate (R02433, EC 2.6.1.1). Catalysed by aspartate aminotransferase: J0383_03940, J0383_06850.
* L-Cystine => Thiocysteine. L-Cystine + H2O <=> Pyruvate + Ammonia + Thiocysteine (R02408, EC 4.4.1.13). Catalysed by cysteine-S-conjugate beta-lyase: J0383_12600.
* L-Serine => Dehydroalanine. L-Serine <=> Dehydroalanine + H2O (R00590, EC 4.3.1.17). Catalysed by L-serine dehydratase: J0383_17750.
* O-Phospho-L-serine <=> 3-Phosphonooxypyruvate. O-Phospho-L-serine + 2-Oxoglutarate <=> 3-Phosphonooxypyruvate + L-Glutamate (R04173, EC 2.6.1.52). Catalysed by phosphoserine aminotransferase: serC (J0383_03055).
* 3-Phosphonooxypyruvate <=> 3-Phospho-D-glycerate. 3-Phospho-D-glycerate + NAD+ <=> 3-Phosphonooxypyruvate + NADH + H+ (R01513, EC 1.1.1.95). Catalysed by D-3-phosphoglycerate dehydrogenase / 2-oxoglutarate reductase: J0383_03060, J0383_11955.
* O-Phospho-L-serine => L-Cysteine. O-Phospho-L-serine + Hydrogen sulfide <=> L-Cysteine + Orthophosphate (R07274, EC 2.5.1.47). Catalysed by cysteine synthase: cysK.
* O-Acetyl-L-serine => S-Sulfo-L-cysteine. O-Acetyl-L-serine + Thiosulfate <=> S-Sulfo-L-cysteine + Acetate (R03132, EC 2.5.1.144). Catalysed by S-sulfo-L-cysteine synthase (O-acetyl-L-serine-dependent): cysM (J0383_02890).
* L-Methionine S-oxide => L-Methionine. L-Methionine + Thioredoxin disulfide + H2O <=> L-Methionine S-oxide + Thioredoxin (R02025, EC 1.8.4.14). Catalysed by L-methionine (R)-S-oxide reductase: J0383_08665.
* (2R)-3-Sulfolactate <=> 3-Sulfopyruvate. (2R)-3-Sulfolactate + NAD+ <=> 3-Sulfopyruvate + NADH + H+ (R07136, EC 1.1.1.37). Catalysed by malate dehydrogenase: mdh (J0383_03980).

Name of this pathway: Cysteine and methionine metabolism - Flavobacterium endoglycinae
KEGG pathway fen00270
Class: Metabolism > Amino acid metabolism

[Modules complete in this genome]
* Cysteine biosynthesis, serine => cysteine (M00021)
* Methionine degradation (M00035)
